Organism: Aliiruegeria lutimaris. Proteins placed by automatic annotation (unreviewed entries).

Sub-pathway: 2-hydroxy-3-oxosuccinate from L-tartrate
Step 1 of 1: D-malate dehydrogenase (decarboxylating) (EC 1.1.1.83); tartrate dehydrogenase (EC 1.1.1.93); tartrate decarboxylase (EC 4.1.1.73). Genes: SAMN04488026_102362 (A0A1G8WAT7)
  (R)-malate + NAD(+) = pyruvate + CO2 + NADH [RHEA:18365]
  (2R,3R)-tartrate + NAD(+) = 2-hydroxy-3-oxosuccinate + NADH + H(+) [RHEA:15209]
  (2R,3R)-tartrate + H(+) = (R)-glycerate + CO2 [RHEA:13317]
  tartrate + NAD(+) = 2-hydroxy-3-oxosuccinate + NADH + H(+) [RHEA:18853]
  (2R,3S)-tartrate + NAD(+) = 2-hydroxy-3-oxosuccinate + NADH + H(+) [RHEA:16457]
Step 1 of 1: D-malate dehydrogenase (decarboxylating) (EC 1.1.1.83); tartrate dehydrogenase (EC 1.1.1.93); tartrate decarboxylase (EC 4.1.1.73). Genes: SAMN04488026_102363 (A0A1G8WBC6)
  (R)-malate + NAD(+) = pyruvate + CO2 + NADH [RHEA:18365]
  (2R,3S)-tartrate + NAD(+) = 2-hydroxy-3-oxosuccinate + NADH + H(+) [RHEA:16457]
  tartrate + NAD(+) = 2-hydroxy-3-oxosuccinate + NADH + H(+) [RHEA:18853]
  (2R,3R)-tartrate + NAD(+) = 2-hydroxy-3-oxosuccinate + NADH + H(+) [RHEA:15209]
  (2R,3R)-tartrate + H(+) = (R)-glycerate + CO2 [RHEA:13317]

Pathway: tartrate degradation (carbohydrate acid metabolism) in Aliiruegeria lutimaris.
